# Vesicle trafficking > target membrane tethering > TRAPP (Trafficking-Protein-Particle) complexes > TRAPP-I/II/III complex-shared components

Organism: Galdieria sulphuraria
Source: MapMan bin assignment (Mercator4 X4, Ensembl Plants 39)

Vesicle trafficking > target membrane tethering > TRAPP (Trafficking-Protein-Particle) complexes > TRAPP-I/II/III complex-shared components > BET5 component (1):
- Gasu_21530 (trafficking protein particle complex 1)

Vesicle trafficking > target membrane tethering > TRAPP (Trafficking-Protein-Particle) complexes > TRAPP-I/II/III complex-shared components > TRS20 component (1):
- Gasu_18350 (trafficking protein particle complex subunit 2-like protein)

Vesicle trafficking > target membrane tethering > TRAPP (Trafficking-Protein-Particle) complexes > TRAPP-I/II/III complex-shared components > BET3 component (1):
Gasu_28800

Vesicle trafficking > target membrane tethering > TRAPP (Trafficking-Protein-Particle) complexes > TRAPP-I/II/III complex-shared components > TRS23 component (1):
Gasu_14580

Vesicle trafficking > target membrane tethering > TRAPP (Trafficking-Protein-Particle) complexes > TRAPP-I/II/III complex-shared components > TRS31 component (1):
Gasu_44350

Vesicle trafficking > target membrane tethering > TRAPP (Trafficking-Protein-Particle) complexes > TRAPP-I/II/III complex-shared components > TRS33 component (1):
- Gasu_08830 (uncharacterized protein)

Vesicle trafficking > target membrane tethering > TRAPP (Trafficking-Protein-Particle) complexes > TRAPP-I/II/III complex-shared components > TRAPP-C12 component (1):
- Gasu_42190 (uncharacterized protein)

Identifier: 22.7.7.1
Parent bin: Vesicle trafficking > target membrane tethering > TRAPP (Trafficking-Protein-Particle) complexes
Child terms with annotated genes: Vesicle trafficking > target membrane tethering > TRAPP (Trafficking-Protein-Particle) complexes > TRAPP-I/II/III complex-shared components > BET5 component (1); Vesicle trafficking > target membrane tethering > TRAPP (Trafficking-Protein-Particle) complexes > TRAPP-I/II/III complex-shared components > TRS20 component (1); Vesicle trafficking > target membrane tethering > TRAPP (Trafficking-Protein-Particle) complexes > TRAPP-I/II/III complex-shared components > BET3 component (1); Vesicle trafficking > target membrane tethering > TRAPP (Trafficking-Protein-Particle) complexes > TRAPP-I/II/III complex-shared components > TRS23 component (1); Vesicle trafficking > target membrane tethering > TRAPP (Trafficking-Protein-Particle) complexes > TRAPP-I/II/III complex-shared components > TRS31 component (1); Vesicle trafficking > target membrane tethering > TRAPP (Trafficking-Protein-Particle) complexes > TRAPP-I/II/III complex-shared components > TRS33 component (1); Vesicle trafficking > target membrane tethering > TRAPP (Trafficking-Protein-Particle) complexes > TRAPP-I/II/III complex-shared components > TRAPP-C12 component (1)
